A KEGG organism pathway
Organism: Thermoflavifilum sp. (Prokaryotes > Bacteria > Bacteroidota > Thermoflavifilum)
Genes are placed on KEGG's reference pathway by orthology. The organism may not use every step.

## Reactions
* beta-Alanine => Pantothenate. ATP + (R)-Pantoate + beta-Alanine <=> AMP + Diphosphate + Pantothenate (R02473, EC 6.3.2.1). Catalysed by pantoate--beta-alanine ligase: IMW88_11910.
* L-Aspartate => beta-Alanine. L-Aspartate <=> beta-Alanine + CO2 (R00489, EC 4.1.1.11). Catalysed by aspartate 1-decarboxylase: IMW88_11900.

The pathway described above: beta-Alanine metabolism - Thermoflavifilum sp.
KEGG pathway theo00410
Class: Metabolism > Metabolism of other amino acids
